Organism: Homo sapiens
Evidence: text mining, prediction, high-throughput screens or automatic expansion of pathway diagrams; not curated as such by hand

Text-mined or predicted regulation:
Transcription factors without a cited paper, each regulates transcription of [this gene product]: CEBPA, CTCF, FOXA1, FOXP1, GATA3, HNF4A, STAT1, TFAP2C [PAZAR, DoRothEA confidence D]; MAFF, MAFK [ENCODE-proximal]; MEF2C [ReMap, DoRothEA confidence D]

Intercellular roles and location: intracellular

Target: GTSF1L
Identifier: Q9H1H1
Protein name: Gametocyte-specific factor 1-like